# Multi-process regulation > phosphatidylinositol and inositol phosphate system > phosphatidylinositol 3,5-bisphosphate signalling > phosphoinositide signalling effector (ROF)

Organism: Solanum lycopersicum
Source: MapMan bin assignment (MapMan store resource 539)

Genes assigned to this bin (3):
- FKBP62a (peptidyl-prolyl cis-trans isomerase FKBP62a)
- FKBP62b (peptidyl-prolyl cis-trans isomerase FKBP62b)
- FKBP65 (peptidyl-prolyl cis-trans isomerase FKBP65)

Identifier: 27.6.3.5
Parent bin: Multi-process regulation > phosphatidylinositol and inositol phosphate system > phosphatidylinositol 3,5-bisphosphate signalling
